A KEGG organism pathway
Organism: Candidatus Fukatsuia symbiotica (Prokaryotes > Bacteria > Enterobacteria > Fukatsuia)
The steps and any description are KEGG's general ones. This genome's genes are matched to them by orthology.

Genes:
CCS41_09055: 30S ribosomal protein S1 [K02945]
rpsB (CCS41_12050): 30S ribosomal protein S2 [K02967]
CCS41_10880: 30S ribosomal protein S3 [K02982]
CCS41_10975: 30S ribosomal protein S4 [K02986]
CCS41_10935: 30S ribosomal protein S5 [K02988]
CCS41_01260: 30S ribosomal protein S6 [K02990]
CCS41_10825: 30S ribosomal protein S7 [K02992]
rpsH (CCS41_10920): 30S ribosomal protein S8 [K02994]
CCS41_12940: 30S ribosomal protein S9 [K02996]
CCS41_10840: 30S ribosomal protein S10 [K02946]
CCS41_10970: 30S ribosomal protein S11 [K02948]
CCS41_10820: 30S ribosomal protein S12 [K02950]
CCS41_10965: 30S ribosomal protein S13 [K02952]
CCS41_10915: 30S ribosomal protein S14 [K02954]
CCS41_04540: 30S ribosomal protein S15 [K02956]
CCS41_10455: 30S ribosomal protein S16 [K02959]
rpsQ (CCS41_10895): 30S ribosomal protein S17 [K02961]
rpsR (CCS41_01250): 30S ribosomal protein S18 [K02963]
CCS41_10870: 30S ribosomal protein S19 [K02965]
CCS41_08480: 30S ribosomal protein S20 [K02968]
CCS41_07320: 30S ribosomal protein S21 [K02970]
CCS41_10340: 50S ribosomal protein L1 [K02863]
CCS41_10865: 50S ribosomal protein L2 [K02886]
rplC (CCS41_10845): 50S ribosomal protein L3 [K02906]
CCS41_10850: 50S ribosomal protein L4 [K02926]
CCS41_10910: 50S ribosomal protein L5 [K02931]
CCS41_10925: 50S ribosomal protein L6 [K02933]
CCS41_10330: 50S ribosomal protein L7/L12 [K02935]
CCS41_01245: 50S ribosomal protein L9 [K02939]
CCS41_10335: 50S ribosomal protein L10 [K02864]
rplK (CCS41_10345): 50S ribosomal protein L11 [K02867]
CCS41_12935: 50S ribosomal protein L13 [K02871]
CCS41_10900: 50S ribosomal protein L14 [K02874]
CCS41_10885: 50S ribosomal protein L16 [K02878]
rplQ (CCS41_10985): 50S ribosomal protein L17 [K02879]
CCS41_10930: 50S ribosomal protein L18 [K02881]
CCS41_10470: 50S ribosomal protein L19 [K02884]
CCS41_08255: 50S ribosomal protein L20 [K02887]
rplU (CCS41_09530): 50S ribosomal protein L21 [K02888]
rplV (CCS41_10875): 50S ribosomal protein L22 [K02890]
rplW (CCS41_10860): 50S ribosomal protein L23 [K02892]
CCS41_10905: 50S ribosomal protein L24 [K02895]
CCS41_13050: 50S ribosomal protein L25 [K02897]
CCS41_09525: 50S ribosomal protein L27 [K02899]
CCS41_10890: 50S ribosomal protein L29 [K02904]
CCS41_10940: 50S ribosomal protein L30 [K02907]
rpmE (CCS41_11600): 50S ribosomal protein L31 [K02909]
CCS41_11515: 50S ribosomal protein L32 [K02911]
rpmG (CCS41_03575): 50S ribosomal protein L33 [K02913]
rpmH (CCS41_11565): 50S ribosomal protein L34 [K02914]
CCS41_08260: 50S ribosomal protein L35 [K02916]
CCS41_10960: 50S ribosomal protein L36 [K02919]
CCS41_10250: 16S ribosomal RNA [K01977]
CCS41_04655: 16S ribosomal RNA [K01977]
CCS41_01430: 23S ribosomal RNA [K01980]
CCS41_00260: 23S ribosomal RNA [K01980]
rrf (CCS41_00265): 5S ribosomal RNA [K01985]

The pathway described above: Ribosome - Candidatus Fukatsuia symbiotica
KEGG pathway fsm03010
Class: Genetic Information Processing > Translation
